Pathway: Virion - Hepatitis viruses - Theobroma cacao (cacao)
KEGG pathway tcc03272
Organism: Theobroma cacao (cacao) (Eukaryotes > Plants > Eudicots > Mallow family)
The steps and any description are KEGG's general ones. This genome's genes are matched to them by orthology.
Class: Genetic Information Processing > Information processing in viruses

## Genes
* 18605768: dipeptidyl aminopeptidase 4 [K01278; EC 3.4.14.5]
* 18609103: ALG-2 interacting protein X [K12200]
* 18596088: ESCRT-related protein CHMP1B [K12197]
* SNF7.1 (18588458): vacuolar protein sorting-associated protein 32 homolog 2 [K12194]
* LOC18613823 (18613823): charged multivesicular body protein 7 [K15053]
* SKD1 (18590343): protein SUPPRESSOR OF K(+) TRANSPORT GROWTH DEFECT 1 [K12196]
* 18587036: protein ELC-like [K12183]
* 18613250: protein ELC-like [K12183]
